Pathway: Nucleocytoplasmic transport - Condylostylus longicornis
KEGG pathway clon03013
Organism: Condylostylus longicornis (Eukaryotes > Animals > Insects > Diptera)
Projected from a reference pathway through KEGG orthologs, so not all of it need apply to this organism.
Class: Genetic Information Processing > Translation

Genes
  129618685: aladin [K14320]
  129605342: DEAD-box helicase Dbp80-like [K18655; EC 5.6.2.7]
  129605363: DEAD-box helicase Dbp80-like isoform X1 [K18655; EC 5.6.2.7]
  Rae1 (129606288): protein Rae1 [K14298]
  Nup98-96 (129616056): nuclear pore complex protein Nup98-Nup96 [K14297]
  129617695: uncharacterized protein LOC129617695 [K14297]
  mbo (129606057): nuclear pore complex protein Nup88 [K14318]
  RanGAP (129609421): ran GTPase-activating protein [K14319]
  lwr (129618924): SUMO-conjugating enzyme UBC9-B [K10577]
  129611487: SUMO-conjugating enzyme UBC9-like [K10577]
  Sumo (129613188): small ubiquitin-related modifier 3 [K12160]
  Nup160 (129613118): nuclear pore complex protein Nup160 homolog [K14303]
  Nup75 (129609640): nuclear pore complex protein Nup75 [K14304]
  Sec13 (129609694): protein SEC13 homolog [K14004]
  Nup107 (129607018): nuclear pore complex protein Nup107 [K14301]
  Nup133 (129618474): nuclear pore complex protein Nup133 [K14300]
  129607459: nucleoporin seh1-like [K14299]
  Nup44A (129612240): nucleoporin seh1 [K14299]
  Nup43 (129607303): nucleoporin Nup43 isoform X1 [K14305]
  Nup37 (129619212): nucleoporin Nup37 [K14302]
  Nup62 (129611676): nuclear pore glycoprotein p62 [K14306]
  Nup58 (129613680): nuclear pore complex protein Nup58 isoform X1 [K14307]
  Nup54 (129616059): probable nucleoporin Nup54 [K14308]
  Nup205 (129619041): nuclear pore complex protein Nup205 [K14310]
  Nup188 (129614614): nucleoporin Nup188 [K14311]
  Nup154 (129615027): nuclear pore complex protein Nup154 [K14312]
  Nup93-2 (129618891): nuclear pore complex protein Nup93-1 [K14309]
  Nup35 (129619088): nucleoporin Nup35 [K14313]
  Ndc1 (129609544): nucleoporin Ndc1 [K14315]
  Gp210 (129610800): nuclear pore membrane glycoprotein 210 [K14314]
  Kr-h2 (129616006): Krueppel homolog 2 [K20724]
  Mgtor (129619204): nucleoprotein TPR [K09291]
  129605230: nuclear pore complex protein Nup50-like [K14295]
  Nup50 (129605231): nuclear pore complex protein Nup50 [K14295]
  Pen (129612428): importin subunit alpha [K15043]
  Kap-alpha3 (129611574): importin subunit alpha-3 [K23583]
  Kap-alpha1 (129606749): importin subunit alpha-7 [K15042]
  129617192: uncharacterized protein LOC129617192 [K15042]
  Fs(2)Ket (129608699): importin subunit beta [K14293]
  129618384: transportin-1-like [K18752]
  Tnpo (129612807): transportin-1 [K18752]
  Tnpo-SR (129608311): transportin-3 [K15436]
  129612397: importin-4-like [K20221]
  129616288: uncharacterized protein LOC129616288 [K20221]
  Karybeta3 (129607837): importin-5 [K20222]
  129617555: importin-5-like [K20222]
  msk (129606837): importin-7 [K20223]
  Ipo9 (129614042): importin-9 [K20224]
  Impbeta11 (129618499): importin-11 [K25201]
  cdm (129609519): importin-13 [K25202]
  Snup (129609158): snurportin-1 [K13151]
  129609022: uncharacterized protein LOC129609022 [K13151]
  emb (129608909): exportin-1 [K14290]
  Cse1 (129606784): exportin-2 [K18423]
  Ranbp21 (129606199): exportin-5 [K14289]
  ebo (129613185): exportin-6-A [K25204]
  Ranbp16 (129618643): ran-binding protein 16 isoform X1 [K18460]
  129617816: exportin-7-like [K18460]
  129618337: GTP-binding nuclear protein Ran-like [K07936]
  Ran (129607341): GTP-binding nuclear protein Ran [K07936]
  129607186: elongation factor 1-alpha 1 [K03231]
  eEF1alpha2 (129608182): elongation factor 1-alpha 2 [K03231]
  Phax (129607423): phosphorylated adapter RNA export protein [K14291]
  Cbp80 (129617468): nuclear cap-binding protein subunit 1 [K12882]
  Cbp20 (129608660): nuclear cap-binding protein subunit 2 [K12883]
  129617619: nuclear cap-binding protein subunit 2B-like [K12883]
  Nmd3 (129611867): 60S ribosomal export protein NMD3 [K07562]
  129616290: 60S ribosomal export protein NMD3-like [K07562]
  tsu (129614376): RNA-binding protein 8A [K12876]
  mago (129609740): protein mago nashi [K12877]
  129607843: eukaryotic initiation factor 4A-III [K13025; EC 5.6.2.7]
  Acn (129614846): apoptotic chromatin condensation inducer in the nucleus isoform X1 [K12875]
  Bin1 (129607528): histone deacetylase complex subunit SAP18 [K14324]
  RnpS1 (129616161): RNA-binding protein with serine-rich domain 1-B [K14325]
  Pnn (129611160): pinin [K13114]
  Ref1 (129612333): THO complex subunit 4 [K12881]
  Upf1 (129606568): regulator of nonsense transcripts 1 homolog [K14326; EC 5.6.2.5, 5.6.2.3]
  Upf2 (129608085): regulator of nonsense transcripts 2 [K14327]
  sbr (129619371): nuclear RNA export factor 1 [K14284]
  Nxt1 (129613367): NTF2-related export protein [K14285]
  Hel25E (129608708): ATP-dependent RNA helicase WM6 [K12812; EC 5.6.2.7]
  Pym (129610333): partner of Y14 and mago isoform X1 [K14294]
  Hpr1 (129614519): THO complex subunit 1 [K12878]
  tho2 (129615330): THO complex subunit 2 [K12879]
  thoc5 (129614122): THO complex subunit 5 homolog [K13174]
  thoc6 (129608315): THO complex subunit 6 [K13175]
  thoc7 (129616219): THO complex protein 7 [K13176]
  tex (129605387): THO complex subunit 3 [K12880]
